Erythritol degradation in Bradyrhizobium valentinum

Class: Carbohydrate metabolism. Proteins placed by automatic annotation (unreviewed entries).

Member: L-erythrulose-1-phosphate isomerase (EC 5.3.1.33). Genes: tpiA (CP49_16805, A0A0R3KLM5)
  L-erythrulose 1-phosphate = D-erythrulose 4-phosphate [RHEA:49588]
